L-methionine biosynthesis via de novo pathway in Exobacillus caeni

Class: Amino-acid biosynthesis. Proteins placed by automatic annotation (unreviewed entries).

Sub-pathway: L-homoserine from L-aspartate
Step 1 of 3: aspartate kinase (EC 2.7.2.4). Genes: FCL54_02445 (A0A5R9F819), dapG (FCL54_09520, A0A5R9F967)
  L-aspartate + ATP = 4-phospho-L-aspartate + ADP [RHEA:23776]
Step 2 of 3: aspartate-semialdehyde dehydrogenase (EC 1.2.1.11). Genes: asd (FCL54_09515, A0A5R9F166)
  L-aspartate 4-semialdehyde + phosphate + NADP(+) = 4-phospho-L-aspartate + NADPH + H(+) [RHEA:24284]
Step 3 of 3: homoserine dehydrogenase (EC 1.1.1.3). Genes: FCL54_00320 (A0A5R9F5J4), FCL54_16075 (A0A5R9F6N2), FCL54_00525 (A0A5R9F946)
  L-homoserine + NADP(+) = L-aspartate 4-semialdehyde + NADPH + H(+) [RHEA:15761]

Sub-pathway: O-acetyl-L-homoserine from L-homoserine
Step 1 of 1: homoserine O-acetyltransferase (EC 2.3.1.31). Genes: metXA (FCL54_00285, A0A5R9F6Y1)
  L-homoserine + acetyl-CoA = O-acetyl-L-homoserine + CoA [RHEA:13701]
